3,4-dihydroxybenzoate biosynthesis in Pseudomonas cavernae

Class: Aromatic compound metabolism. Proteins placed by automatic annotation (unreviewed entries).

Sub-pathway: 3,4-dihydroxybenzoate from 3-dehydroquinate
Step 2 of 2: 3-dehydroshikimate dehydratase (EC 4.2.1.118). Genes: D3880_08795 (A0A385YZV0)
  3-dehydroshikimate = 3,4-dihydroxybenzoate + H2O [RHEA:24848]
